Organism: Thermoanaerobacterium aotearoense SCUT27. Proteins placed by automatic annotation (unreviewed entries).

Sub-pathway: N(2)-acetyl-L-ornithine from L-glutamate
Step 1 of 4: amino-acid N-acetyltransferase (EC 2.3.1.1); glutamate N-acetyltransferase (EC 2.3.1.35). Genes: argJ (V518_1832, W9EA45)
  L-glutamate + acetyl-CoA = N-acetyl-L-glutamate + CoA + H(+) [RHEA:24292]
  N(2)-acetyl-L-ornithine + L-glutamate = N-acetyl-L-glutamate + L-ornithine [RHEA:15349]
Step 2 of 4: acetylglutamate kinase (EC 2.7.2.8). Genes: argB (V518_1831, W9EAK6)
  N-acetyl-L-glutamate + ATP = N-acetyl-L-glutamyl 5-phosphate + ADP [RHEA:14629]
Step 3 of 4: N-acetyl-gamma-glutamyl-phosphate reductase (EC 1.2.1.38). Genes: argC (V518_1833, W9E896)
  N-acetyl-L-glutamate 5-semialdehyde + phosphate + NADP(+) = N-acetyl-L-glutamyl 5-phosphate + NADPH + H(+) [RHEA:21588]
Step 4 of 4: acetylornithine transaminase (EC 2.6.1.11). Genes: argD (V518_1830, W9EDZ7)
  N(2)-acetyl-L-ornithine + 2-oxoglutarate = N-acetyl-L-glutamate 5-semialdehyde + L-glutamate [RHEA:18049]

Sub-pathway: carbamoyl phosphate from bicarbonate
Step 1 of 1: carbamoyl-phosphate synthase (glutamine-hydrolyzing) (EC 6.3.5.5). Genes: carA (V518_1829, W9E858)
  hydrogencarbonate + L-glutamine + 2 ATP + H2O = carbamoyl phosphate + L-glutamate + 2 ADP + phosphate + 2 H(+) [RHEA:18633]
  L-glutamine + H2O = L-glutamate + NH4(+) [RHEA:15889]
Step 1 of 1: carbamoyl-phosphate synthase (glutamine-hydrolyzing) (EC 6.3.5.5); carbamoyl-phosphate synthase (ammonia) (EC 6.3.4.16). Genes: carB (V518_1828, W9E892)
  hydrogencarbonate + L-glutamine + 2 ATP + H2O = carbamoyl phosphate + L-glutamate + 2 ADP + phosphate + 2 H(+) [RHEA:18633]
  hydrogencarbonate + NH4(+) + 2 ATP = carbamoyl phosphate + 2 ADP + phosphate + 2 H(+) [RHEA:18029]

Sub-pathway: L-arginine from L-ornithine and carbamoyl phosphate
Step 2 of 3: argininosuccinate synthase (EC 6.3.4.5). Genes: argG (V518_1827, W9EA42)
  L-citrulline + L-aspartate + ATP = 2-(N(omega)-L-arginino)succinate + AMP + diphosphate + H(+) [RHEA:10932]
Step 3 of 3: argininosuccinate lyase (EC 4.3.2.1). Genes: argH (V518_1826, W9EAK2)
  2-(N(omega)-L-arginino)succinate = fumarate + L-arginine [RHEA:24020]

Not placed at a step:
Other members. Genes: argR (V518_1864, W9E879), argR (V518_0585, W9EB32), argR (V518_1870, W9EE30)

Pathway: L-arginine biosynthesis (amino-acid biosynthesis) in Thermoanaerobacterium aotearoense SCUT27.
